Anaplerotic Reactions in Thiothrix lacustris DSM 21227
Subsystem of EMBL GEMs Thiothrix lacustris DSM 21227, a genome-scale metabolic model of Thiothrix lacustris DSM 21227. It holds 8 reactions and 8 genes.
The model file names no subsystems; reactions are grouped by the subsystem or pathway that their identifiers have in BiGG, VMH, KEGG or MetaCyc, so a group may be only a fragment of its pathway.

reaction | equation | compartment | EC | gene rule | PMID
ICL: Isocitrate lyase | Isocitrate -> Glyoxylate + Succinate | cytosol | 4.1.3.1 | WP_028490083.1 | -
MALS: Malate synthase | Acetyl-CoA + Glyoxylate + H2O -> CoA + H+ + L-Malate | cytosol | 2.3.3.9 | WP_028490049.1 | -
ME1: Malic enzyme (NAD) | L-Malate + NAD+ -> CO2 + NADH + Pyruvate | cytosol | 1.1.1.39 | WP_028488492.1 | -
ME2: Malic enzyme (NADP) | L-Malate + NADP+ -> CO2 + NADPH + Pyruvate | cytosol | 1.1.1.40 | WP_028488492.1 or WP_028488736.1 | -
PPA: Inorganic diphosphatase | H2O + Diphosphate -> H+ + 2 Phosphate | cytosol | 3.6.1.1 | WP_028488337.1 or WP_028489954.1 | -
PPA2: Inorganic triphosphatase | H2O + Inorganic triphosphate -> H+ + Phosphate + Diphosphate | cytosol | 3.6.1.25 | WP_028488337.1 | -
PPC: Phosphoenolpyruvate carboxylase | CO2 + H2O + Phosphoenolpyruvate -> H+ + Oxaloacetate + Phosphate | cytosol | 4.1.1.31 | WP_028490263.1 | -
PPCK: Phosphoenolpyruvate carboxykinase | ATP + Oxaloacetate -> ADP + CO2 + Phosphoenolpyruvate | cytosol | 4.1.1.49 | WP_028489106.1 | -